# Degradation of flavonoids - Enterobacteriaceae bacterium S05
KEGG pathway ebu00946
Organism: Enterobacteriaceae bacterium S05 (Prokaryotes > Bacteria > Enterobacteria > unclassified Enterobacteriaceae)
Genes are placed on KEGG's reference pathway by orthology. The organism may not use every step.
Class: Metabolism > Biosynthesis of other secondary metabolites

Flavonoids are polyphenolic compounds with the C6-C3-C6 skeleton structure. Natural flavonoids, including their O-glycoside and C-glycoside forms, are synthesized as plant secondary metabolites and thus ubiquitously found in foods of plant origin. Because of the potential health benefits of dietary flavonoids, there has been much interest in characterizing the involvement of gut microbiome and identifying key metabolites and their interactions. For example, equol metabolized from soy products is known to have estrogenic activity.

## Reactions
Naringenin <=> 5,7,8-Trihydroxy-2-(4-hydroxyphenyl)-2,3-dihydro-4H-chromen-4-one (R13074). Catalysed by naringenin degradation protein FdeD: CUC76_21470.
5,7,8-Trihydroxy-2-(4-hydroxyphenyl)-2,3-dihydro-4H-chromen-4-one <=> (2E,4E)-2,4-Dihydroxy-4-[6-(4-hydroxyphenyl)-2,4-dioxodihydro-2H-pyran-3(4H)-ylidene]but-2-enoate (R13075). Catalysed by naringenin degradation protein FdeC: CUC76_21465.
5-(4-Hydroxyphenyl)-3-oxovalero-delta-lactone => 5-Hydroxy-5-(4-hydroxyphenyl)-3-oxopentanoate. 5-(4-Hydroxyphenyl)-3-oxovalero-delta-lactone + H2O <=> 5-Hydroxy-5-(4-hydroxyphenyl)-3-oxopentanoate (R13077). Catalysed by naringenin degradation protein FdeB: CUC76_21460.
Daidzin => Daidzein. Daidzin + H2O <=> Daidzein + beta-D-Glucose (R13051, EC 3.2.1.21). Catalysed by beta-glucosidase: CUC76_21495, CUC76_23620.
Genistin => Genistein. Genistin + H2O <=> Genistein + beta-D-Glucose (R13052, EC 3.2.1.21). Catalysed by beta-glucosidase: CUC76_21495, CUC76_23620.
Isoquercitrin => Quercetin. Isoquercitrin + H2O <=> Quercetin + beta-D-Glucose (R13065, EC 3.2.1.21). Catalysed by beta-glucosidase: CUC76_21495, CUC76_23620.
Naringenin 7-O-beta-D-glucoside => Naringenin. Naringenin 7-O-beta-D-glucoside + H2O <=> Naringenin + beta-D-Glucose (R13081, EC 3.2.1.21). Catalysed by beta-glucosidase: CUC76_21495, CUC76_23620.
